Pathway: Xylene degradation - Planococcus shixiaomingii
KEGG pathway pshx00622
Organism: Planococcus shixiaomingii (Prokaryotes > Bacteria > Bacilli > Planococcus)
Derived from the reference map by orthology, which does not show that the pathway is active here.
Only part of this genome's gene assignments is listed here.
Class: Metabolism > Xenobiotics biodegradation and metabolism

Reactions
  4-Methylbenzyl alcohol => p-Tolualdehyde. 4-Methylbenzyl alcohol + NAD+ <=> p-Tolualdehyde + NADH + H+ (R05282, EC 1.1.1.90). Catalysed by aryl-alcohol dehydrogenase: QWY21_09280.
  2-Methylbenzyl alcohol => 2-Methylbenzaldehyde. 2-Methylbenzyl alcohol + NAD+ <=> 2-Methylbenzaldehyde + NADH + H+ (R05348, EC 1.1.1.90). Catalysed by aryl-alcohol dehydrogenase: QWY21_09280.
  3-Methylbenzyl alcohol => 3-Methylbenzaldehyde. 3-Methylbenzyl alcohol + NAD+ <=> 3-Methylbenzaldehyde + NADH + H+ (R05347, EC 1.1.1.90). Catalysed by aryl-alcohol dehydrogenase: QWY21_09280.
  2-Hydroxy-2,4-pentadienoate => 4-Hydroxy-2-oxopentanoate. 2-Hydroxy-2,4-pentadienoate + H2O <=> 4-Hydroxy-2-oxopentanoate (R02601, EC 4.2.1.80). Catalysed by 2-keto-4-pentenoate hydratase: QWY21_10870, QWY21_17785.
  4-Hydroxy-2-oxopentanoate => Pyruvate + Acetaldehyde. Acetaldehyde + Pyruvate <=> 4-Hydroxy-2-oxopentanoate (R00750, EC 4.1.3.39). Catalysed by 4-hydroxy 2-oxovalerate aldolase: dmpG (QWY21_10860), dmpG (QWY21_17795).
  Acetaldehyde <=> Acetyl-CoA. Acetaldehyde + CoA + NAD+ <=> Acetyl-CoA + NADH + H+ (R00228, EC 1.2.1.10). Catalysed by acetaldehyde/propanal dehydrogenase: QWY21_10865, QWY21_17790.
  4-Methylcatechol => 2-Hydroxy-5-methyl-cis,cis-muconic semialdehyde. 4-Methylcatechol + Oxygen <=> 2-Hydroxy-5-methyl-cis,cis-muconic semialdehyde (R05295, EC 1.13.11.2). Catalysed by catechol 2,3-dioxygenase: QWY21_02070, QWY21_06520.
  2-Hydroxy-5-methyl-cis,cis-muconate <=> 2-Oxo-5-methyl-cis-muconate (R05389, EC 5.3.2.6). Catalysed by 4-oxalocrotonate tautomerase: QWY21_15820.
  2-Hydroxy-5-methyl-cis,cis-muconic semialdehyde => 2-Hydroxy-cis-hex-2,4-dienoate. 2-Hydroxy-5-methyl-cis,cis-muconic semialdehyde + H2O <=> Formate + 2-Hydroxy-cis-hex-2,4-dienoate (R05865, EC 3.7.1.9). Catalysed by 2-hydroxymuconate-semialdehyde hydrolase: QWY21_10800, QWY21_10890, QWY21_17760.
  Propanal <=> Propanoyl-CoA. Propanal + NAD+ + CoA <=> Propanoyl-CoA + NADH + H+ (R09097, EC 1.2.1.87). Catalysed by acetaldehyde/propanal dehydrogenase: QWY21_10865, QWY21_17790.
  2,3-Dihydroxytoluene => 2-Hydroxy-6-keto-2,4-heptadienoate. 2,3-Dihydroxytoluene + Oxygen <=> 2-Hydroxy-6-keto-2,4-heptadienoate (R04089, EC 1.13.11.2). Catalysed by catechol 2,3-dioxygenase: QWY21_02070, QWY21_06520.

Modules complete in this genome
  Catechol meta-cleavage, catechol => acetyl-CoA / 4-methylcatechol => propanoyl-CoA (M00569)
